Lipoprotein biosynthesis (diacylglyceryl transfer) in Luteimonas gilva

Class: Protein modification. Proteins placed by automatic annotation (unreviewed entries).

Member: phosphatidylglycerol--prolipoprotein diacylglyceryl transferase (EC 2.5.1.145). Genes: lgt (FCE95_07395, A0A4U5JVX0)
  L-cysteinyl-[prolipoprotein] + a 1,2-diacyl-sn-glycero-3-phospho-(1'-sn-glycerol) = an S-1,2-diacyl-sn-glyceryl-L-cysteinyl-[prolipoprotein] + sn-glycerol 1-phosphate + H(+) [RHEA:56712]
